EMBL GEMs Pseudohaliea rubra DSM 19751: Glutamate metabolism
Organism: Pseudohaliea rubra DSM 19751
5 reactions and 7 genes.
The model file names no subsystems; reactions are grouped by the subsystem or pathway that their identifiers have in BiGG, VMH, KEGG or MetaCyc, so a group may be only a fragment of its pathway.

1. Glutamine synthetase (GLNS), EC 6.3.1.2
   ATP + L-Glutamate + Ammonium -> ADP + L-Glutamine + H+ + Phosphate  (cytosol)
   Genes: WP_035515143.1 or WP_035517440.1

2. Glutaminase (GLUN), EC 6.3.5.5
   L-Glutamine + H2O -> L-Glutamate + Ammonium  (cytosol)
   Genes: WP_084592600.1

3. Glutamate dehydrogenase  NAD (GLUDxi), EC 1.4.1.4
   L-Glutamate + H2O + NAD+ -> 2-Oxoglutarate + H+ + NADH + Ammonium  (cytosol)
   Genes: WP_035515244.1 or WP_035517199.1

4. Glutamate dehydrogenase (NADP) (GLUDy), EC 1.4.1.4
   L-Glutamate + H2O + NADP+ <-> 2-Oxoglutarate + H+ + NADPH + Ammonium  (cytosol)
   Genes: WP_035517199.1

5. Glutamate synthase (NADPH) (GLUSy), EC 1.4.1.13
   2-Oxoglutarate + L-Glutamine + H+ + NADPH -> 2 L-Glutamate + NADP+  (cytosol)
   Genes: WP_035517875.1 and WP_035517877.1

Genes: WP_035515143.1, WP_035517440.1, WP_035515244.1, WP_035517199.1, WP_084592600.1, WP_035517875.1, WP_035517877.1